MapMan bin: Protein translocation > nucleus > nucleocytoplasmic transport > cargo receptor activities > transport karyopherin (PLANTKAP)
Species: Chenopodium quinoa
Database: MapMan bin assignment (PLAZA 5.0)
Identifier: 23.5.1.2.16
Parent bin: Protein translocation > nucleus > nucleocytoplasmic transport > cargo receptor activities

Genes assigned to this bin (2):
- AUR62002576
- AUR62029998
